Pathway: Bacterial secretion system - Coxiella burnetii RSA 331
KEGG pathway cbs03070
Organism: Coxiella burnetii RSA 331 (Prokaryotes > Bacteria > other Gammaproteobacteria > Coxiella)
Projected from a reference pathway through KEGG orthologs, so not all of it need apply to this organism.
Class: Environmental Information Processing > Membrane transport

Genes
- COXBURSA331_A0139: type I secretion outer membrane protein, TolC family [K12340]
- COXBURSA331_A2010: outer membrane efflux family protein [K12340]
- secD (COXBURSA331_A1291): protein-export membrane protein SecD [K03072]
- secF (COXBURSA331_A1289): protein-export membrane protein SecF [K03074]
- secE (COXBURSA331_A0321): preprotein translocase, SecE subunit [K03073]
- secG (COXBURSA331_A1620): preprotein translocase, SecG subunit [K03075]
- secY (COXBURSA331_A0357): preprotein translocase, SecY subunit [K03076]
- yajC (COXBURSA331_A1292): preprotein translocase, YajC subunit [K03210]
- oxaA (COXBURSA331_A2122): Inner membrane protein oxaA [K03217]
- secA (COXBURSA331_A0239): preprotein translocase, SecA subunit [K03070; EC 7.4.2.8]
- ftsY (COXBURSA331_A2108): signal recognition particle-docking protein FtsY [K03110]
- secB (COXBURSA331_A1702): protein-export chaperone SecB [K03071]
- ffh (COXBURSA331_A0559): signal recognition particle protein [K03106; EC 3.6.5.4]
